Organism: Paraburkholderia lycopersici. Proteins placed by automatic annotation (unreviewed entries).

Sub-pathway: carbamoyl phosphate from L-arginine
Step 1 of 2: arginine deiminase (EC 3.5.3.6). Genes: arcA (SAMN05421548_1035, A0A1G6HLD3), arcA (SAMN05421548_14611, A0A1G7CK93)
  L-arginine + H2O = L-citrulline + NH4(+) [RHEA:19597]

Pathway: L-arginine degradation via ADI pathway (amino-acid degradation) in Paraburkholderia lycopersici.
